Organism: Ascochyta lentis. Proteins placed by automatic annotation (unreviewed entries).

Sub-pathway: L-histidine from 5-phospho-alpha-D-ribose 1-diphosphate
Step 1 of 9: ATP phosphoribosyltransferase (EC 2.4.2.17). Genes: EKO04_009395 (A0A8H7IUU6)
  1-(5-phospho-beta-D-ribosyl)-ATP + diphosphate = 5-phospho-alpha-D-ribose 1-diphosphate + ATP [RHEA:18473]
Step 3 of 9: phosphoribosyl-AMP cyclohydrolase (EC 3.5.4.19); phosphoribosyl-ATP diphosphatase (EC 3.6.1.31); histidinol dehydrogenase (EC 1.1.1.23). Genes: EKO04_010010 (A0A8H7MEI9)
  1-(5-phospho-beta-D-ribosyl)-5'-AMP + H2O = 1-(5-phospho-beta-D-ribosyl)-5-[(5-phospho-beta-D-ribosylamino)methylideneamino]imidazole-4-carboxamide [RHEA:20049]
  1-(5-phospho-beta-D-ribosyl)-ATP + H2O = 1-(5-phospho-beta-D-ribosyl)-5'-AMP + diphosphate + H(+) [RHEA:22828]
  L-histidinol + 2 NAD(+) + H2O = L-histidine + 2 NADH + 3 H(+) [RHEA:20641]
Step 4 of 9: 1-(5-phosphoribosyl)-5-[(5-phosphoribosylamino)methylideneamino]imidazole-4-carboxamide isomerase (EC 5.3.1.16). Genes: EKO04_006857 (A0A8H7J207)
  1-(5-phospho-beta-D-ribosyl)-5-[(5-phospho-beta-D-ribosylamino)methylideneamino]imidazole-4-carboxamide = 5-[(5-phospho-1-deoxy-D-ribulos-1-ylimino)methylamino]-1-(5-phospho-beta-D-ribosyl)imidazole-4-carboxamide [RHEA:15469]
Step 5 of 9: imidazole glycerol-phosphate synthase (EC 4.3.2.10); glutaminase (EC 3.5.1.2). Genes: EKO04_005415 (A0A8H7J1J3)
  5-[(5-phospho-1-deoxy-D-ribulos-1-ylimino)methylamino]-1-(5-phospho-beta-D-ribosyl)imidazole-4-carboxamide + L-glutamine = D-erythro-1-(imidazol-4-yl)glycerol 3-phosphate + 5-amino-1-(5-phospho-beta-D-ribosyl)imidazole-4-carboxamide + L-glutamate + H(+) [RHEA:24793]
  L-glutamine + H2O = L-glutamate + NH4(+) [RHEA:15889]
Step 6 of 9: imidazoleglycerol-phosphate dehydratase (EC 4.2.1.19). Genes: EKO04_006947 (A0A8H7MHJ4)
  D-erythro-1-(imidazol-4-yl)glycerol 3-phosphate = 3-(imidazol-4-yl)-2-oxopropyl phosphate + H2O [RHEA:11040]
Step 8 of 9: histidinol-phosphatase (EC 3.1.3.15). Genes: EKO04_007841 (A0A8H7MI60)
  L-histidinol phosphate + H2O = L-histidinol + phosphate [RHEA:14465]

Pathway: L-histidine biosynthesis (amino-acid biosynthesis) in Ascochyta lentis.
